Organism: Polynucleobacter tropicus. Proteins placed by automatic annotation (unreviewed entries).

Sub-pathway: XMP from IMP
Step 1 of 1: IMP dehydrogenase (EC 1.1.1.205). Genes: guaB (DCO17_07440, A0A6M9PRI7)
  IMP + NAD(+) + H2O = XMP + NADH + H(+) [RHEA:11708]

Pathway: XMP biosynthesis via de novo pathway (purine metabolism) in Polynucleobacter tropicus.
